(R)-pantothenate biosynthesis in Yersinia canariae

Class: Cofactor biosynthesis. Proteins placed by automatic annotation (unreviewed entries).

Sub-pathway: (R)-pantoate from 3-methyl-2-oxobutanoate
Step 1 of 2: 3-methyl-2-oxobutanoate hydroxymethyltransferase (EC 2.1.2.11). Genes: panB (F0T03_04185, A0A857EVX6)
  (6R)-5,10-methylene-5,6,7,8-tetrahydrofolate + 3-methyl-2-oxobutanoate + H2O = 2-dehydropantoate + (6S)-5,6,7,8-tetrahydrofolate [RHEA:11824]
Step 2 of 2: 2-dehydropantoate 2-reductase (EC 1.1.1.169). Genes: panE (F0T03_16355, A0A857F2Y3), F0T03_15805 (A0A857F390)
  (R)-pantoate + NADP(+) = 2-dehydropantoate + NADPH + H(+) [RHEA:16233]

Sub-pathway: beta-alanine from L-aspartate
Step 1 of 1: aspartate 1-decarboxylase (EC 4.1.1.11). Genes: panD (F0T03_04175, A0A857EVJ7)
  L-aspartate + H(+) = beta-alanine + CO2 [RHEA:19497]

Sub-pathway: (R)-pantothenate from (R)-pantoate and beta-alanine
Step 1 of 1: pantoate--beta-alanine ligase (AMP-forming) (EC 6.3.2.1). Genes: panC (F0T03_04180, A0A857F4J1)
  (R)-pantoate + beta-alanine + ATP = (R)-pantothenate + AMP + diphosphate + H(+) [RHEA:10912]
